Pathway: Phenylalanine metabolism - Nomia melanderi (Alkali bee)
KEGG pathway nmea00360
Organism: Nomia melanderi (Alkali bee) (Eukaryotes > Animals > Insects > Hymenoptera)
Projected from a reference pathway through KEGG orthologs, so not all of it need apply to this organism.
Class: Metabolism > Amino acid metabolism

## Reactions
Phenylpyruvate <=> L-Phenylalanine. L-Phenylalanine + 2-Oxoglutarate <=> Phenylpyruvate + L-Glutamate (R00694, EC 2.6.1.1, 2.6.1.5). Catalysed by tyrosine aminotransferase: Tat (116424769); aspartate aminotransferase, cytoplasmic: Got1 (116431427); aspartate aminotransferase, mitochondrial: Got2 (116427737).
Phenylpyruvate => 2-Hydroxyphenylacetate. Phenylpyruvate + Oxygen <=> 2-Hydroxyphenylacetate + CO2 (R01372, EC 1.13.11.27). Catalysed by 4-hydroxyphenylpyruvate dioxygenase: Hpd (116433929).
Phenylacetaldehyde <=> Phenylacetic acid. Phenylacetaldehyde + NAD+ + H2O <=> Phenylacetic acid + NADH + H+ (R02536, EC 1.2.1.5). Catalysed by aldehyde dehydrogenase (NAD(P)+): Aldh-III (116429386).
Phenylacetaldehyde <=> Phenylacetic acid. Phenylacetaldehyde + NADP+ + H2O <=> Phenylacetic acid + NADPH + H+ (R02537, EC 1.2.1.5). Catalysed by aldehyde dehydrogenase (NAD(P)+): Aldh-III.
L-Phenylalanine => Phenethylamine. L-Phenylalanine <=> Phenethylamine + CO2 (R00699, EC 4.1.1.28). Catalysed by aromatic-L-amino-acid/L-tryptophan decarboxylase: Ddc (116431039), 116431041.
L-Phenylalanine => L-Tyrosine. Tetrahydrobiopterin + L-Phenylalanine + Oxygen <=> Dihydrobiopterin + L-Tyrosine + H2O (R01795, EC 1.14.16.1). Catalysed by phenylalanine-4-hydroxylase: Hn (116428925).
